Organism: Rothia kristinae. Proteins placed by automatic annotation (unreviewed entries).

Sub-pathway: XMP from IMP
Step 1 of 1: IMP dehydrogenase (EC 1.1.1.205). Genes: guaB (AN277_0201660, A0A0Q2YUE4)
  IMP + NAD(+) + H2O = XMP + NADH + H(+) [RHEA:11708]

Pathway: XMP biosynthesis via de novo pathway (purine metabolism) in Rothia kristinae.
